A KEGG organism pathway
Organism: Paramisgurnus dabryanus (large-scale loach) (Eukaryotes > Animals > Fishes > Cypriniformes)
Genes are placed on KEGG's reference pathway by orthology. The organism may not use every step.

Reactions
* Phenylpyruvate <=> L-Phenylalanine. L-Phenylalanine + 2-Oxoglutarate <=> Phenylpyruvate + L-Glutamate (R00694, EC 2.6.1.1, 2.6.1.5). Catalysed by tyrosine aminotransferase: tat (135773732); aspartate aminotransferase, cytoplasmic: got1l1 (135730103), got1 (135786576); aspartate aminotransferase, mitochondrial: got2a (135773549), got2b (135778660).
* Phenylpyruvate => 2-Hydroxyphenylacetate. Phenylpyruvate + Oxygen <=> 2-Hydroxyphenylacetate + CO2 (R01372, EC 1.13.11.27). Catalysed by 4-hydroxyphenylpyruvate dioxygenase: hpda (135732794), hpdb (135757530).
* Phenylacetaldehyde <=> Phenylacetic acid. Phenylacetaldehyde + NAD+ + H2O <=> Phenylacetic acid + NADH + H+ (R02536, EC 1.2.1.5). Catalysed by aldehyde dehydrogenase (NAD(P)+): aldh3b1 (135766806).
* Phenylacetaldehyde <=> Phenylacetic acid. Phenylacetaldehyde + NADP+ + H2O <=> Phenylacetic acid + NADPH + H+ (R02537, EC 1.2.1.5). Catalysed by aldehyde dehydrogenase (NAD(P)+): aldh3b1.
* Phenylpyruvate <=> 2-Hydroxy-3-phenylpropenoate (R01378, EC 5.3.2.1). Catalysed by phenylpyruvate tautomerase: mif (135720563).
* L-Phenylalanine => Phenylpyruvate. L-Phenylalanine + H2O + Oxygen <=> Phenylpyruvate + Ammonia + Hydrogen peroxide (R00689, EC 1.4.3.2). Catalysed by L-amino-acid oxidase: il4i1 (135771140).
* L-Phenylalanine => Phenethylamine. L-Phenylalanine <=> Phenethylamine + CO2 (R00699, EC 4.1.1.28). Catalysed by aromatic-L-amino-acid/L-tryptophan decarboxylase: ddc (135728126).
* Phenethylamine <=> Phenylacetaldehyde. Phenethylamine + Oxygen + H2O <=> Phenylacetaldehyde + Ammonia + Hydrogen peroxide (R02613, EC 1.4.3.21, 1.4.3.4). Catalysed by monoamine oxidase: maoa (135733370), 135779687; primary-amine oxidase: aoc2 (135767450).
* L-Phenylalanine => L-Tyrosine. Tetrahydrobiopterin + L-Phenylalanine + Oxygen <=> Dihydrobiopterin + L-Tyrosine + H2O (R01795, EC 1.14.16.1). Catalysed by phenylalanine-4-hydroxylase: pah (135749915).

Name of this pathway: Phenylalanine metabolism - Paramisgurnus dabryanus (large-scale loach)
KEGG pathway pdab00360
Class: Metabolism > Amino acid metabolism
